Proto-oncogene tyrosine-protein kinase Src (Src, UniProt Q9JJ10)

Organism: Rattus norvegicus
EC: 2.7.10.2

Function
Non-receptor protein tyrosine kinase which is activated following engagement of many different classes of cellular receptors including immune response receptors, integrins and other adhesion receptors, receptor protein tyrosine kinases, G protein-coupled receptors as well as cytokine receptors. Participates in signaling pathways that control a diverse spectrum of biological activities including gene transcription, immune response, cell adhesion, cell cycle progression, apoptosis, migration, and transformation. Due to functional redundancy between members of the SRC kinase family, identification of the specific role of each SRC kinase is very difficult. SRC appears to be one of the primary kinases activated following engagement of receptors and plays a role in the activation of other protein tyrosine kinase (PTK) families. Receptor clustering or dimerization leads to recruitment of SRC to the receptor complexes where it phosphorylates the tyrosine residues within the receptor cytoplasmic domains. Plays an important role in the regulation of cytoskeletal organization through phosphorylation of specific substrates such as AFAP1. Phosphorylation of AFAP1 allows the SRC SH2 domain to bind AFAP1 and to localize to actin filaments. Cytoskeletal reorganization is also controlled through the phosphorylation of cortactin (CTTN) (Probable). When cells adhere via focal adhesions to the extracellular matrix, signals are transmitted by integrins into the cell resulting in tyrosine phosphorylation of a number of focal adhesion proteins, including PTK2/FAK1 and paxillin (PXN) (By similarity). In addition to phosphorylating focal adhesion proteins, SRC is also active at the sites of cell-cell contact adherens junctions and phosphorylates substrates such as beta-catenin (CTNNB1), delta-catenin (CTNND1), and plakoglobin (JUP). Another type of cell-cell junction, the gap junction, is also a target for SRC, which phosphorylates connexin-43 (GJA1). SRC is implicated in regulation of pre-mRNA-processing and phosphorylates RNA-binding proteins such as KHDRBS1 (Probable). Also plays a role in PDGF-mediated tyrosine phosphorylation of both STAT1 and STAT3, leading to increased DNA binding activity of these transcription factors (By similarity). Involved in the RAS pathway through phosphorylation of RASA1 and RASGRF1. Plays a role in EGF-mediated calcium-activated chloride channel activation (By similarity). Required for epidermal growth factor receptor (EGFR) internalization through phosphorylation of clathrin heavy chain (CLTC and CLTCL1) at 'Tyr-1477'. Involved in beta-arrestin (ARRB1 and ARRB2) desensitization through phosphorylation and activation of GRK2, leading to beta-arrestin phosphorylation and internalization. Has a critical role in the stimulation of the CDK20/MAPK3 mitogen-activated protein kinase cascade by epidermal growth factor (Probable). Might be involved not only in mediating the transduction of mitogenic signals at the level of the plasma membrane but also in controlling progression through the cell cycle via interaction with regulatory proteins in the nucleus. Plays an important role in osteoclastic bone resorption in conjunction with PTK2B/PYK2. Both the formation of a SRC-PTK2B/PYK2 complex and SRC kinase activity are necessary for this function. Recruited to activated integrins by PTK2B/PYK2, thereby phosphorylating CBL, which in turn induces the activation and recruitment of phosphatidylinositol 3-kinase to the cell membrane in a signaling pathway that is critical for osteoclast function. Promotes energy production in osteoclasts by activating mitochondrial cytochrome C oxidase (By similarity). Phosphorylates DDR2 on tyrosine residues, thereby promoting its subsequent autophosphorylation (PubMed:16186108). Phosphorylates RUNX3 and COX2 on tyrosine residues, TNK2 on 'Tyr-284' and CBL on 'Tyr-738'. Enhances DDX58/RIG-I-elicited antiviral signaling. Phosphorylates PDPK1 at 'Tyr-9', 'Tyr-373' and 'Tyr-376'. Phosphorylates BCAR1 at 'Tyr-226'. Phosphorylates CBLC at multiple tyrosine residues, phosphorylation at 'Tyr-341' activates CBLC E3 activity. Involved in anchorage-independent cell growth (By similarity). Required for podosome formation (By similarity).

Regulation
Proto-oncogene tyrosine-protein kinase Src activates (+) Cell division control protein 42 homolog